Triacylglycerol biosynthesis in Planosporangium mesophilum

Class: Glycerolipid metabolism. Proteins placed by automatic annotation (unreviewed entries).

Member: diacylglycerol O-acyltransferase (EC 2.3.1.20). Genes: Pme01_46020 (A0A8J3TPG4)
  an acyl-CoA + a 1,2-diacyl-sn-glycerol = a triacyl-sn-glycerol + CoA [RHEA:10868]
